O-Antigen nucleotide sugar biosynthesis - Sphingomonas psychrotolerans
KEGG pathway sphc00541
Organism: Sphingomonas psychrotolerans (Prokaryotes > Bacteria > Alphaproteobacteria > Sphingomonas)
Genes are placed on KEGG's reference pathway by orthology. The organism may not use every step.
Class: Metabolism > Glycan biosynthesis and metabolism

GDP-L-Fuc biosynthesis, GDP-Man => GDP-L-Fuc (module M01016, complete in this genome):
1) GDP-mannose => GDP-4-dehydro-6-deoxy-D-mannose. GDP-mannose <=> GDP-4-dehydro-6-deoxy-D-mannose + H2O (R00888, EC 4.2.1.47). Catalysed by GDPmannose 4,6-dehydratase: gmd (CVN68_21890).
2) GDP-4-dehydro-6-deoxy-D-mannose => GDP-L-fucose. GDP-L-fucose + NADP+ <=> GDP-4-dehydro-6-deoxy-D-mannose + NADPH + H+ (R05692, EC 1.1.1.271). Catalysed by GDP-L-fucose synthase: CVN68_21885.

UDP-ManNAcA biosynthesis, UDP-GlcNAc => UDP-ManNAcA (module M01014, complete in this genome):
1) UDP-N-acetyl-alpha-D-glucosamine <=> UDP-N-acetyl-D-mannosamine (R00420, EC 5.1.3.14). Catalysed by UDP-N-acetylglucosamine 2-epimerase (non-hydrolysing): CVN68_21990.
2) UDP-N-acetyl-D-mannosamine => UDP-N-acetyl-D-mannosaminouronate. UDP-N-acetyl-D-mannosamine + 2 NAD+ + H2O <=> UDP-N-acetyl-D-mannosaminouronate + 2 NADH + 2 H+ (R03317, EC 1.1.1.336). Catalysed by UDP-N-acetyl-D-mannosaminuronic acid dehydrogenase: CVN68_21985.

CMP-KDO biosynthesis, ribulose-5P => CMP-KDO (module M00063, partly present):
1) D-Ribulose 5-phosphate <=> D-Arabinose 5-phosphate. D-Arabinose 5-phosphate <=> D-Ribulose 5-phosphate (R01530, EC 5.3.1.13). Catalysed by arabinose-5-phosphate isomerase: CVN68_00805, CVN68_21490.
2) D-Arabinose 5-phosphate => 3-Deoxy-D-manno-octulosonate 8-phosphate. 3-Deoxy-D-manno-octulosonate 8-phosphate + Orthophosphate <=> Phosphoenolpyruvate + D-Arabinose 5-phosphate + H2O (R03254, EC 2.5.1.55). Catalysed by 2-dehydro-3-deoxyphosphooctonate aldolase (KDO 8-P synthase): CVN68_00795.
3) 3-Deoxy-D-manno-octulosonate 8-phosphate => 3-Deoxy-D-manno-octulosonate. Reaction R03350. No gene is listed for this step.
4) 3-Deoxy-D-manno-octulosonate => CMP-3-deoxy-D-manno-octulosonate. CTP + 3-Deoxy-D-manno-octulosonate <=> Diphosphate + CMP-3-deoxy-D-manno-octulosonate (R03351, EC 2.7.7.38). Catalysed by 3-deoxy-manno-octulosonate cytidylyltransferase (CMP-KDO synthetase): CVN68_21485.

dTDP-L-Rha biosynthesis, Glc-1P => dTDP-L-Rha (module M00793, partly present):
1) D-Glucose 1-phosphate => dTDP-glucose. dTTP + D-Glucose 1-phosphate <=> Diphosphate + dTDP-glucose (R02328, EC 2.7.7.24). Catalysed by glucose-1-phosphate thymidylyltransferase: rfbA (CVN68_21920).
2) dTDP-glucose => dTDP-4-oxo-6-deoxy-D-glucose. dTDP-glucose <=> dTDP-4-oxo-6-deoxy-D-glucose + H2O (R06513, EC 4.2.1.46). Catalysed by dTDP-glucose 4,6-dehydratase: rfbB (CVN68_21925).
3) dTDP-4-oxo-6-deoxy-D-glucose => dTDP-4-dehydro-beta-L-rhamnose. Reaction R06514. No gene is listed for this step.
4) dTDP-4-dehydro-beta-L-rhamnose => dTDP-L-rhamnose. dTDP-L-rhamnose + NADP+ <=> dTDP-4-dehydro-beta-L-rhamnose + NADPH + H+ (R02777, EC 1.1.1.133). Catalysed by dTDP-4-dehydrorhamnose reductase: CVN68_00510.

CDP-Abe biosynthesis, Glc-1P => CDP-Abe (module M01030, partly present):
1) D-Glucose 1-phosphate <=> CDP-glucose. CTP + D-Glucose 1-phosphate <=> Diphosphate + CDP-glucose (R00956, EC 2.7.7.33). Catalysed by glucose-1-phosphate cytidylyltransferase: rfbF (CVN68_01780).
2) CDP-glucose => CDP-4-dehydro-6-deoxy-D-glucose. CDP-glucose <=> CDP-4-dehydro-6-deoxy-D-glucose + H2O (R02426, EC 4.2.1.45). Catalysed by CDP-glucose 4,6-dehydratase: rfbG (CVN68_01785).
3) CDP-4-dehydro-6-deoxy-D-glucose => CDP-4-dehydro-3,6-dideoxy-D-glucose. Reaction R03391 or R03392. No gene is listed for this step.
4) CDP-4-dehydro-3,6-dideoxy-D-glucose => CDP-abequose. Reaction R08711. No gene is listed for this step.

Further reactions:
UDP-glucose => UDP-glucuronate. UDP-glucose + H2O + 2 NAD+ <=> UDP-glucuronate + 2 NADH + 2 H+ (R00286, EC 1.1.1.22). Catalysed by UDPglucose 6-dehydrogenase: CVN68_00360, CVN68_21780.
UDP-N-acetyl-alpha-D-glucosamine => UDP-N-acetyl-2-amino-2-deoxy-D-glucuronate. UDP-N-acetyl-alpha-D-glucosamine + 2 NAD+ + H2O <=> UDP-N-acetyl-2-amino-2-deoxy-D-glucuronate + 2 NADH + 2 H+ (R00421, EC 1.1.1.136). Catalysed by UDP-N-acetyl-D-glucosamine dehydrogenase: CVN68_22010.
D-Mannose 1-phosphate <=> GDP-mannose. GTP + D-Mannose 1-phosphate <=> Diphosphate + GDP-mannose (R00885, EC 2.7.7.13). Catalysed by mannose-1-phosphate guanylyltransferase: CVN68_18000.
D-Glucose 1-phosphate <=> UDP-glucose. UTP + D-Glucose 1-phosphate <=> Diphosphate + UDP-glucose (R00289, EC 2.7.7.9). Catalysed by UTP--glucose-1-phosphate uridylyltransferase: galU (CVN68_00365), galU (CVN68_21995).
N-Acetyl-alpha-D-glucosamine 1-phosphate => UDP-N-acetyl-alpha-D-glucosamine. UTP + N-Acetyl-alpha-D-glucosamine 1-phosphate <=> Diphosphate + UDP-N-acetyl-alpha-D-glucosamine (R00416, EC 2.7.7.23). Catalysed by bifunctional UDP-N-acetylglucosamine pyrophosphorylase / glucosamine-1-phosphate N-acetyltransferase: glmU (CVN68_21335).

Compounds on the reference map, across all species:
UDP-glucose; UDP-N-acetyl-alpha-D-glucosamine; GDP-mannose; D-Glucose 1-phosphate; CMP-N-acetylneuraminate; UDP-glucuronate; D-Ribulose 5-phosphate; UDP-N-acetyl-D-galactosamine; N-Acetylneuraminate; D-Mannose 6-phosphate; GDP-L-fucose; CDP-glucose; D-Mannose 1-phosphate; N-Acetyl-D-mannosamine; dTDP-4-dehydro-beta-L-rhamnose; dTDP-glucose; Ferricytochrome b5; Ferrocytochrome b5; D-Arabinose 5-phosphate; UDP-N-acetyl-D-mannosamine; 3-Deoxy-D-manno-octulosonate; CDP-4-dehydro-6-deoxy-D-glucose; GDP-4-dehydro-6-deoxy-D-mannose; CDP-abequose; UDP-L-rhamnose; UDP-L-iduronate; GDP-6-deoxy-D-talose; GDP-6-deoxy-D-mannose; dTDP-6-deoxy-beta-L-talose; dTDP-L-rhamnose; N-Glycoloyl-neuraminate; CDP-3,6-dideoxy-D-glucose; CDP-3,6-dideoxy-D-mannose; CMP-N-glycoloylneuraminate; UDP-4-dehydro-6-deoxy-D-glucose; CMP-3-deoxy-D-manno-octulosonate; N-Acetyl-D-mannosamine 6-phosphate; dTDP-4-amino-4,6-dideoxy-D-glucose; CDP-4-dehydro-3,6-dideoxy-D-glucose; dTDP-4-amino-4,6-dideoxy-D-galactose; 3-Deoxy-D-manno-octulosonate 8-phosphate; N-Acetyl-alpha-D-glucosamine 1-phosphate; UDP-N-acetyl-2-amino-2-deoxy-D-glucuronate; UDP-2-acetamido-4-dehydro-2,6-dideoxyglucose; UDP-2-acetamido-4-amino-2,4,6-trideoxy-alpha-D-glucose; Sedoheptulose 7-phosphate; dTDP-4-acetamido-4,6-dideoxy-D-glucose; UDP-N-acetyl-D-mannosaminouronate; N-Acetylneuraminate 9-phosphate; ADP-D-glycero-beta-D-manno-heptose; ADP-L-glycero-beta-D-manno-heptose; dTDP-D-fucose; D-glycero-beta-D-manno-Heptose 7-phosphate; D-glycero-beta-D-manno-Heptose 1-phosphate; D-glycero-beta-D-manno-Heptose 1,7-bisphosphate; dTDP-4-oxo-6-deoxy-D-glucose; dTDP-3-oxo-6-deoxy-D-glucose; dTDP-3-amino-3,6-dideoxy-D-glucose; UDP-N-acetyl-D-galactosaminuronic acid; UDP-L-Ara4N; UDP-L-Ara4FN; UDP-L-Ara4O; Undecaprenyl phosphate alpha-L-Ara4FN; Undecaprenyl phosphate alpha-L-Ara4N; CDP-4-dehydro-3,6-dideoxy-D-glucose epimer; CDP-ascarylose; UDP-4-keto-rhamnose; UDP-2,3-diacetamido-2,3-dideoxy-alpha-D-glucuronate; UDP-2,3-diacetamido-2,3-dideoxy-alpha-D-mannuronate; UDP-2-acetamido-2,6-dideoxy-beta-L-arabino-hexos-4-ulose; D-glycero-alpha-D-manno-Heptose 7-phosphate; D-glycero-alpha-D-manno-Heptose 1,7-bisphosphate; D-glycero-alpha-D-manno-Heptose 1-phosphate; GDP-D-glycero-alpha-D-manno-heptose; dTDP-3-amino-3,6-dideoxy-alpha-D-galactopyranose; dTDP-3-dehydro-6-deoxy-alpha-D-galactopyranose; UDP-4-amino-4,6-dideoxy-N-acetyl-beta-L-altrosamine; UDP-2,4-bis(acetamido)-2,4,6-trideoxy-beta-L-altropyranose; 2,4-Bis(acetamido)-2,4,6-trideoxy-beta-L-altropyranose; Pseudaminic acid; CMP-pseudaminic acid; dTDP-3-acetamido-3,6-dideoxy-alpha-D-galactopyranose; UDP-N,N'-diacetylbacillosamine; UDP-2-acetamido-3-amino-2,3-dideoxy-alpha-D-glucuronate; UDP-2-acetamido-2-deoxy-alpha-D-ribo-hex-3-uluronate; dTDP-4-acetamido-4,6-dideoxy-alpha-D-galactose; N,N'-Diacetyllegionaminate; CMP-N,N'-diacetyllegionaminate; 2,4-Diacetamido-2,4,6-trideoxy-D-mannopyranose; GDP-4-dehydro-3,6-dideoxy-alpha-D-mannose; GDP-beta-L-colitose; GDP-4-amino-4,6-dideoxy-alpha-D-mannose; GDP-4-acetamido-4,6-dideoxy-alpha-D-mannose; dTDP-alpha-D-fucofuranose; UDP-2-acetamido-2,6-dideoxy-beta-L-talose; UDP-2-acetamido-2,6-dideoxy-beta-L-lyxo-4-hexulose; UDP-N-acetyl-beta-L-fucosamine; 3-Deoxy-D-glycero-D-galacto-non-2-ulopyranosonate; 3-Deoxy-D-glycero-D-galacto-non-2-ulopyranosonate 9-phosphate; CMP-3-deoxy-D-glycero-D-galacto-non-2-ulopyranosonate; UDP-2-acetamido-2-deoxy-alpha-D-galacturonamide; UDP-2,3-dideoxy-2-acetamido-3-acetamidino-alpha-D-mannuronic acid; UDP-2-acetamido-4-(D-alanylamino)-2,4,6-trideoxy-alpha-D-glucopyranose; UDP-2-acetamido-4-(D-alanylamino)-2,4,6-trideoxy-alpha-D-mannopyranose; 2-Acetamido-4-(D-alanylamino)-2,4,6-trideoxy-D-mannopyranose; 5-N-Acetyl-7-N-(D-alanyl)-legionaminic acid; CMP-5-N-acetyl-7-N-(D-alanyl)-legionaminic acid; UDP-2,4-diacetamido-2,4,6-trideoxy-beta-L-idose; UDP-2,4-diacetamido-2,4,6-trideoxy-beta-L-gulose; 2,4-Diacetamido-2,4,6-trideoxy-beta-L-gulose; 5,7-Diacetamido-3,5,7,9-tetradeoxy-L-glycero-D-galacto-non-2-ulosonic acid; CMP-5,7-diacetamido-3,5,7,9-tetradeoxy-L-glycero-D-galacto-non-2-ulosonic acid; dTDP-3-acetamido-3,6-dideoxy-alpha-D-glucose; UDP-2-acetamido-2,6-dideoxy-alpha-D-galactose; UDP-2-acetamido-2,6-dideoxy-alpha-D-glucose; UDP-2,6-dideoxy-2-acetamidino-beta-L-galactose; UDP-4-amino-4,6-dideoxy-N-acetyl-beta-L-idosamine; GDP-N-formyl-alpha-D-perosamine; UDP-2-acetamido-4-amino-2,4,6-trideoxy-D-galactose; UDP-2-acetamido-2-deoxy-L-altruronic acid; UDP-N-acetyl-alpha-D-xylosamine; UDP-yelosamine

Modules complete in this genome:
GDP-L-Fuc biosynthesis, GDP-Man => GDP-L-Fuc (M01016)
UDP-ManNAcA biosynthesis, UDP-GlcNAc => UDP-ManNAcA (M01014)

Related pathways:
Pentose phosphate pathway; Fructose and mannose metabolism; Amino sugar and nucleotide sugar metabolism
